Amino Acid Metabolism in Leptospira licerasiae serovar Varillal str VAR 010
Subsystem of EMBL GEMs Leptospira licerasiae serovar Varillal str VAR 010, a genome-scale metabolic model of Leptospira licerasiae serovar Varillal str VAR 010. It holds 3 reactions and 5 genes.
The model file names no subsystems; reactions are grouped by the subsystem or pathway that their identifiers have in BiGG, VMH, KEGG or MetaCyc, so a group may be only a fragment of its pathway.

1. LL-diaminopimelate aminotransferase, EC 2.6.1.83
   LL-2,6-Diaminoheptanedioate + 2-Oxoglutarate → L-Glutamate + H+ + H2O + 2,3,4,5-Tetrahydrodipicolinate  (cytosol)
   Genes: WP_008592155.1

2. Ornithine transacetylase, EC 2.3.1.35
   N2-Acetyl-L-ornithine + L-Glutamate ⇌ N-Acetyl-L-glutamate + Ornithine  (cytosol)
   Genes: WP_008589382.1 or WP_008590091.1

3. PUTA3, EC 1.2.1.88
   L-Glutamate 5-semialdehyde + H2O + NAD+ → L-Glutamate + 2 H+ + NADH  (cytosol)
   Genes: WP_008593714.1 or WP_008595112.1

Genes: WP_008592155.1, WP_008589382.1, WP_008590091.1, WP_008593714.1, WP_008595112.1